Sphingolipid metabolism in Fusarium mundagurra

Class: Lipid metabolism. Proteins placed by automatic annotation (unreviewed entries).

Member: sphingolipid 4-desaturase (EC 1.14.19.17). Genes: FMUND_9103 (A0A8H5YF85)
  an N-acylsphinganine + 2 Fe(II)-[cytochrome b5] + O2 + 2 H(+) = an N-acylsphing-4-enine + 2 Fe(III)-[cytochrome b5] + 2 H2O [RHEA:46544]
Other members. Genes: FMUND_11733 (A0A8H5Y767), FMUND_263 (A0A8H5Z5B9), FMUND_2056 (A0A8H5Z5H6)
